Glycolysis / Gluconeogenesis in Mycoplasma collis ATCC 35278
Subsystem of EMBL GEMs Mycoplasma collis ATCC 35278, a genome-scale metabolic model of Mycoplasma collis ATCC 35278. It holds 18 reactions and 19 genes.
The model file names no subsystems; reactions are grouped by the subsystem or pathway that their identifiers have in BiGG, VMH, KEGG or MetaCyc, so a group may be only a fragment of its pathway.

- D-Glycerate 2-phosphate <-> H2O + Phosphoenolpyruvate in the cytosol. Enolase (EC 4.2.1.11), encoded by WP_033161261.1.
- ADP + H+ + Phosphoenolpyruvate -> ATP + Pyruvate in the cytosol. Pyruvate kinase (EC 2.7.1.40), encoded by WP_033160895.1.
- L-Lactate + Nicotinamide adenine dinucleotide <-> H+ + Nicotinamide adenine dinucleotide - reduced + Pyruvate in the cytosol. L-lactate dehydrogenase (EC 1.1.1.27), encoded by WP_033160922.1.
- Coenzyme A + Nicotinamide adenine dinucleotide + Pyruvate -> Acetyl-CoA + CO2 + Nicotinamide adenine dinucleotide - reduced in the cytosol. Pyruvate dehydrogenase (EC 2.3.1.12), encoded by (WP_033161069.1 and WP_033161070.1 and WP_084273833.1) or (WP_033161069.1 and WP_033161070.1 and WP_033161072.1 and WP_084273833.1).
- Beta D glucose 6 phosphate <-> D-Fructose 6-phosphate in the cytosol. Glucose 6 phosphate isomerase (EC 5.3.1.9), no gene assigned.
- ATP + D-Fructose 6-phosphate -> ADP + D-Fructose 1,6-bisphosphate + H+ in the cytosol. Phosphofructokinase (EC 2.7.1.11), encoded by WP_033161387.1.
- D-Fructose 1,6-bisphosphate <-> Dihydroxyacetone phosphate + Glyceraldehyde 3-phosphate in the cytosol. Fructose-bisphosphate aldolase (EC 4.1.2.13), encoded by WP_033160851.1 or WP_051619154.1.
- Dihydroxyacetone phosphate <-> Glyceraldehyde 3-phosphate in the cytosol. Triose-phosphate isomerase (EC 5.3.1.1), encoded by WP_033161140.1.
- Glyceraldehyde 3-phosphate + Nicotinamide adenine dinucleotide + Phosphate <-> 3-Phospho-D-glyceroyl phosphate + H+ + Nicotinamide adenine dinucleotide - reduced in the cytosol. Glyceraldehyde-3-phosphate dehydrogenase (EC 1.2.1.59), encoded by WP_033161000.1.
- 3-Phospho-D-glycerate + ATP <-> 3-Phospho-D-glyceroyl phosphate + ADP in the cytosol. Phosphoglycerate kinase (EC 2.7.2.3), encoded by WP_033160943.1.
- D-Glucose 6-phosphate <-> D-Fructose 6-phosphate in the cytosol. Glucose-6-phosphate isomerase (EC 5.3.1.9), encoded by WP_033161220.1.
- Nicotinamide adenine dinucleotide + Dihydrolipolprotein -> H+ + Nicotinamide adenine dinucleotide - reduced + Lipoylprotein in the cytosol. Glycine-cleavage complex (EC 1.8.1.4), encoded by WP_033161069.1.
- D-Glycerate 2-phosphate <-> 3-Phospho-D-glycerate in the cytosol. Phosphoglycerate mutase (EC 5.4.2.12), encoded by WP_033161414.1.
- D-Glucose 6-phosphate + H2O -> D-Glucose + Phosphate in the cytosol. Glucose-6-phosphate phosphatase (EC 3.1.3.9), encoded by WP_033161110.1.
- ATP + D-Glucose -> ADP + D-Glucose 6-phosphate + H+ in the cytosol. Hexokinase (D-glucose:ATP) (EC 2.7.1.2), encoded by WP_033161312.1 or WP_033161320.1.
- Glycogen + Phosphate -> D-Glucose 1-phosphate in the cytosol. Glycogen phosphorylase, no gene assigned.
- ATP + D-Glucose 1-phosphate + H+ -> ADPglucose + Diphosphate in the cytosol. Glucose-1-phosphate adenylyltransferase (EC 2.7.7.27), encoded by WP_033160809.1.
- ADPglucose -> ADP + Glycogen + H+ in the cytosol. Glycogen synthase (ADPGlc) (EC 2.4.1.21), no gene assigned.